# Redox homeostasis > tocopherol biosynthesis > MPBQ-methyltransferase (VTE3)

Organism: Lupinus albus
Source: MapMan bin assignment (PLAZA 5.0)

Genes assigned to this bin (2):
- Lalb_Chr02g0142471
- Lalb_Chr06g0162751

Identifier: 10.6.4
Parent bin: Redox homeostasis > tocopherol biosynthesis
